Pyridoxine 5'-phosphate biosynthesis in Streptomyces spinoverrucosus

Class: Cofactor biosynthesis. Proteins placed by automatic annotation (unreviewed entries).

Sub-pathway: pyridoxine 5'-phosphate from D-erythrose 4-phosphate
Step 3 of 5: phosphoserine transaminase (EC 2.6.1.52). Genes: serC (SSP24_63370, A0A4Y3VNU0)
  4-(phosphooxy)-L-threonine + 2-oxoglutarate = (R)-3-hydroxy-2-oxo-4-phosphooxybutanoate + L-glutamate [RHEA:16573]
  O-phospho-L-serine + 2-oxoglutarate = 3-phosphooxypyruvate + L-glutamate [RHEA:14329]
